MapMan bin: Cell division > DNA replication > organelle machinery > genome stability maintenance > RecA-activity modulator (RecX)
Species: Beta vulgaris subsp. vulgaris
Database: MapMan bin assignment (MapMan store resource 534)
Identifier: 13.1.6.8.3
Parent bin: Cell division > DNA replication > organelle machinery > genome stability maintenance

Genes assigned to this bin (1):
- bv4_090990_rsjk
